# Carbon fixation pathways in prokaryotes - Psychrobacillus psychrotolerans
KEGG pathway ppst00720
Organism: Psychrobacillus psychrotolerans (Prokaryotes > Bacteria > Bacilli > Psychrobacillus)
Genes are placed on KEGG's reference pathway by orthology. The organism may not use every step.
Only part of this genome's gene assignments is listed here.
Class: Metabolism > Energy metabolism

Carbon fixation is an important pathway for autotrophs living in various environments. Plants and cyanobacteria fix CO2 as organic compounds using solar energy mainly by the reductive pentose phosphate cycle (also called Calvin cycle, Calvin-Benson cycle, or Calvin-Benson-Bassham cycle). There are, at least, five additional carbon fixation pathways known to exist in autotrophic bacteria and archaea, which differ in reducing compounds, energy source, and oxygen sensitivity of enzymes. (i) The reductive citric acid cycle (Arnon-Buchanan cycle) is found in microaerophiles and anaerobes, such as green sulfur bacteria. In one complete turn of this cycle, four molecules of CO2 are fixed by the enzymes that are sensitive to oxygen, resulting in the production of one molecule of oxaloacetate, which is itself an intermediate of the cycle. (ii) The reductive acetyl-CoA pathway (Wood-Ljungdahl pathway) is found in strictly anaerobic bacteria and archaea (Proteobacteria, Planctomycetes, Spirochaetes, and Euryarchaeota), some of which are methane-forming. A bifunctional enzyme, carbon monoxide dehydrogenase/acetyl-CoA synthase, catalyzes the reactions from CO2 to CO and from CO2 to a methyl group, and then to generate acetyl-CoA. (iii) The 3-hydroxypropionate bicycle is found in some green non-sulphur bacteria of the family Chloroflexaceae. In one complete turn of this bicycle, three molecules of bicarbonate are converted into one molecule of pyruvate. In addition, this bicycle provides the secondary benefit of useful intermediates for biosynthesis: acetyl-CoA, glyoxylate, and succinyl-CoA. (iv) The hydroxypropionate-hydroxybutyrate cycle is found in aerobic Crenarchaeota, Acidianus, Metallosphaera, and Sulfolobales. Some of the intermediates and the carboxylation reactions are the same as in the 3-hydroxypropionate bicycle. One complete turn of this cycle generates two molecules of acetyl-CoA, one of which is reutilized in the the cycle and the other is removed for cell material biosynthesis. (v) The dicarboxylate-hydroxybutyrate cycle was named after its intermediates: succinate (a kind of dicarboxylate) and hydroxybutyrate. This cycle has been found only in Ignicoccus hospitals, a strictly anaerobic hyperthermophilic archaea. Recent genome study suggests that this cycle may exist in Desulfurococcales (to which Ignicoccus belongs) and Thermoproteales (a taxon close to the origin of archaea). The first half of the cycle, from acetyl-CoA to succinate-CoA, corresponds to the reductive citric acid cycle and the latter half of the cycle, from succinate-CoA to two molecules of acetyl-CoA, corresponds to the hydroxypropionate-hydroxybutyrate cycle.

## Reactions
- Succinate <=> Fumarate. Quinone + Succinate <=> Hydroquinone + Fumarate (R02164, EC 1.3.5.1). Catalysed by succinate dehydrogenase flavoprotein subunit: sdhA (ACN6MU_08545).
- Fumarate <=> (S)-Malate. (S)-Malate <=> Fumarate + H2O (R01082, EC 4.2.1.2). Catalysed by fumarate hydratase, class II: fumC (ACN6MU_17595).
- Pyruvate => Oxaloacetate. ATP + Pyruvate + HCO3- <=> ADP + Orthophosphate + Oxaloacetate (R00344, EC 6.4.1.1). Catalysed by pyruvate carboxylase: pyc (ACN6MU_02340).
- Succinate => Succinyl-CoA. ATP + Succinate + CoA <=> ADP + Orthophosphate + Succinyl-CoA (R00405, EC 6.2.1.5). Catalysed by succinyl-CoA synthetase alpha subunit: sucD (ACN6MU_02930); succinyl-CoA synthetase beta subunit: sucC (ACN6MU_02925).
- 2-Oxoglutarate => Isocitrate. Isocitrate + NADP+ <=> 2-Oxoglutarate + CO2 + NADPH + H+ (R00267, EC 1.1.1.42). Catalysed by isocitrate dehydrogenase: icd (ACN6MU_08855).
- Acetate => Acetyl-CoA. ATP + Acetate + CoA <=> AMP + Diphosphate + Acetyl-CoA (R00235, EC 6.2.1.1). Catalysed by acetyl-CoA synthetase: mbcS (ACN6MU_08995), acsA (ACN6MU_09105).
